One subsystem of Gut microbiome atlas model msp_1617, a genome-scale metabolic model of unclassified Lachnospiraceae (metagenomic species pangenome msp_1617): 15 reactions.
The model file names no subsystems; reactions are grouped by the subsystem or pathway that their identifiers have in BiGG, VMH, KEGG or MetaCyc, so a group may be only a fragment of its pathway.

- 2 NAD + CoA + Mevalonic acid <=> 2 NADH + 2 H+ + HMG-CoA in the cytosol. (R)-Mevalonate:NAD+ oxidoreductase (CoA-acetylating) (EC 1.1.1.88), no gene assigned.
- ATP + 5-phosphomevalonate <=> ADP + 5-diphosphomevalonate in the cytosol. ATP:(R)-5-phosphomevalonate phosphotransferase (EC 2.7.4.2), no gene assigned.
- ATP + 5-diphosphomevalonate => ADP + Phosphate + CO2 + Isopentenyldiphosphate in the cytosol. ATP:(R)-5-diphosphomevalonate carboxy-lyase (dehydrating) (EC 4.1.1.33), no gene assigned.
- Isopentenyldiphosphate <=> DMAPP in the cytosol. Isopentenyl-diphosphate delta3-delta2-isomerase (EC 5.3.3.2), no gene assigned.
- Isopentenyldiphosphate + DMAPP => PPi + Geranyldiphosphate in the cytosol. Dimethylallyl-diphosphate:isopentenyl-diphosphate (EC 2.5.1.1, 2.5.1.10, 2.5.1.29), no gene assigned.
- Isopentenyldiphosphate + Geranyldiphosphate => PPi + Farnesyldiphosphate in the cytosol. Geranyl-diphosphate:isopentenyl-diphosphate geranyltrans-transferase (EC 2.5.1.1, 2.5.1.10, 2.5.1.29), no gene assigned.
- Isopentenyldiphosphate + Farnesyldiphosphate => PPi + Geranylgeranyl diphosphate in the cytosol. trans,trans-Farnesyl-diphosphate:isopentenyl-diphosphate (EC 2.5.1.29), no gene assigned.
- 3 Isopentenyldiphosphate + Farnesyldiphosphate => 3 PPi + all-trans-Hexaprenyl diphosphate in the cytosol. Hexaprenyl-pyrophosphate-synthase (EC 2.5.1.83), no gene assigned.
- 7 Isopentenyldiphosphate + trans,trans,cis-Geranylgeranyl diphosphate => 7 PPi + Bactoprenyl diphosphate in the cytosol. di-trans,poly-cis-Decaprenyl-diphosphate:isopentenyl-diphosphate (EC 2.5.1.31), no gene assigned.
- CTP + 2-C-methyl-D-erythritol4-phosphate <=> PPi + 4--cytidine5-diphospho-2-C-methyl-D-erythritol in the cytosol. CTP: 2-C-Methyl-D-erythritol 4-phosphate cytidylyltransferase (EC 2.7.7.60), no gene assigned.
- ATP + 4--cytidine5-diphospho-2-C-methyl-D-erythritol <=> ADP + 2-phospho-4--cytidine5-diphospho-2-C-methyl-D-erythritol in the cytosol. ATP: 4-(Cytidine 5'-diphospho)-2-C-methyl-D-erythritol (EC 2.7.1.148), no gene assigned.
- CMP + 2-C-methyl-D-erythritol2-4-cyclodiphosphate => 2-phospho-4--cytidine5-diphospho-2-C-methyl-D-erythritol in the cytosol. 2-Phospho-4-(cytidine 5'-diphospho)-2-C-methyl-D-erythritol (EC 4.6.1.12), no gene assigned.
- NADP + 2-C-methyl-D-erythritol4-phosphate <=> NADPH + H+ + 1-deoxy-D-xylulose5-phosphate in the cytosol. 1-Deoxy-D-xylulose-5-phosphate isomeroreductase (EC 1.1.1.267), no gene assigned.
- NADPH + H+ + 1-Hydroxy-2-methyl-2-butenyl 4-diphosphate => H2O + NADP + Isopentenyldiphosphate in the cytosol. isopentenyl-diphosphate:NAD(P)+ oxidoreductase (EC 1.17.1.2), no gene assigned.
- NADH + H+ + 1-Hydroxy-2-methyl-2-butenyl 4-diphosphate => H2O + NAD + DMAPP in the cytosol. 1-hydroxy-2-methyl-2-(E)-butenyl 4-diphosphate reductase (dmpp) (EC 1.17.1.2), no gene assigned.

Subsystem: Terpenoid backbone biosynthesis